Organism: Microvirga brassicacearum. Proteins placed by automatic annotation (unreviewed entries).

Member: UDP-glucose 4-epimerase (EC 5.1.3.2). Genes: galE (FEZ63_13350, A0A5N3PA71), galE (FEZ63_02065, A0A5N3PGR3)
  UDP-alpha-D-glucose = UDP-alpha-D-galactose [RHEA:22168]

Pathway: galactose metabolism (carbohydrate metabolism) in Microvirga brassicacearum.
